# Teichoic acid biosynthesis - Ilyobacter polytropus
KEGG pathway ipo00552
Organism: Ilyobacter polytropus (Prokaryotes > Bacteria > Fusobacteriota > Ilyobacter)
Projected from a reference pathway through KEGG orthologs, so not all of it need apply to this organism.
Class: Metabolism > Glycan biosynthesis and metabolism

Teichoic acids (TAs) are a class of cell surface glycopolymers found in the cell wall of Gram-positive bacteria. They are anionic polymers consisting of glycerol phosphate (GroP) or ribitol phosphate (RboP) repeat units linked by phosphodiester bonds. There are two types of teichoic acids: wall teichoic acid (WTA), which is attached to peptidoglycan by a disaccharide linkage unit, and lipoteichoic acid (LTA), which is attached to the plasma membrane by the Glc-DAG anchor. The repat units of both WTA and LTA may further be modified by glycosyl residues and/or D-alanine esters, generating structural variations.

Reactions
* di-trans,poly-cis-Undecaprenyl diphosphate => di-trans,poly-cis-Undecaprenyl phosphate. di-trans,poly-cis-Undecaprenyl diphosphate + H2O <=> di-trans,poly-cis-Undecaprenyl phosphate + Orthophosphate (R05627, EC 3.6.1.27). Catalysed by undecaprenyl-diphosphatase: Ilyop_0247.
